# Protein homeostasis > ubiquitin-proteasome system > ubiquitin-fold protein deconjugation > UFM deconjugation > UFM1-specific protease

Organism: Brassica rapa
Source: MapMan bin assignment (PLAZA 5.0)

Genes assigned to this bin (1):
- BraA06t25013Z

Identifier: 19.2.3.4.1
Parent bin: Protein homeostasis > ubiquitin-proteasome system > ubiquitin-fold protein deconjugation > UFM deconjugation
